A KEGG organism pathway
Organism: Pseudomonas marincola (Prokaryotes > Bacteria > other Gammaproteobacteria > Pseudomonas)
Derived from the reference map by orthology, which does not show that the pathway is active here.
Only part of this genome's gene assignments is listed here.

Genes:
* PMYSY11_1430: General secretion pathway protein GspE [K02454; EC 7.4.2.8]
* PMYSY11_4183: Type II secretory pathway, ATPase PulE\/Tfp pilus assembly pathway, ATPase PilB [K02454; EC 7.4.2.8]
* secA (PMYSY11_1127): protein translocation ATPase [K03070; EC 7.4.2.8]
* secB (PMYSY11_0419): preprotein translocase subunit SecB [K03071]
* secD (PMYSY11_0998): preprotein translocase subunit SecD [K03072]
* secE (PMYSY11_0689): preprotein translocase subunit SecE [K03073]
* secF (PMYSY11_0999): preprotein translocase subunit SecF [K03074]
* secG (PMYSY11_3673): preprotein translocase subunit SecG [K03075]
* secY (PMYSY11_0724): preprotein translocase subunit SecY [K03076]
* ffh (PMYSY11_3364): signal recognition particle protein component [K03106; EC 3.6.5.4]
* ftsY (PMYSY11_0425): fused signal recognition particle receptor [K03110]
* tatA (PMYSY11_4151): sec-independent protein translocase protein TatA [K03116]
* tatB (PMYSY11_4152): sec-independent protein translocase protein TatB [K03117]
* tatC (PMYSY11_4153): sec-independent protein translocase protein TatC [K03118]
* yajC (PMYSY11_0997): preprotein translocase subunit YajC [K03210]
* yidC (PMYSY11_4506): YidC/Oxa1 family membrane protein insertase [K03217]
* hcpA (PMYSY11_3107): type VI secretion system secreted protein Hcp [K11903]
* hcpA (PMYSY11_3859): type VI secretion system secreted protein Hcp [K11903]
* vgrG4b (PMYSY11_3106): type VI secretion system secreted protein VgrG [K11904]
* PMYSY11_3388: type VI secretion system secreted protein VgrG [K11904]
* vgrG4b (PMYSY11_3858): type VI secretion system secreted protein VgrG [K11904]
* clpV (PMYSY11_3398): type VI secretion system protein VasG [K11907]
* PMYSY11_3390: Protein phosphatase [K11915; EC 3.1.3.16]

Name of this pathway: Bacterial secretion system - Pseudomonas marincola
KEGG pathway pmao03070
Class: Environmental Information Processing > Membrane transport

Gram-negative bacteria secrete a wide range of proteins whose functions include biogenesis of organelles, such as pilli and flagella, nutrient acquisition, virulence, and efflux of drugs and other toxins. Six distinct secretion systems have been shown to mediate protein export through the inner and outer membranes of Gram-negative bacteria. These pathways are highly conserved throughout the Gram-negative bacterial species. In Gram-positive bacteria, secreted proteins are commonly translocated across the single membrane by the Sec pathway or the two-arginine (Tat) pathway.
